UMP biosynthesis via de novo pathway in Collybiopsis luxurians FD-317 M1

Class: Pyrimidine metabolism. Proteins placed by automatic annotation (unreviewed entries).

Sub-pathway: (S)-dihydroorotate from bicarbonate
Step 2 of 3: aspartate carbamoyltransferase (EC 2.1.3.2); carbamoyl-phosphate synthase (glutamine-hydrolyzing) (EC 6.3.5.5); carbamoyl-phosphate synthase (ammonia) (EC 6.3.4.16); glutaminase (EC 3.5.1.2). Genes: GYMLUDRAFT_206219 (A0A0D0AVZ7)
  carbamoyl phosphate + L-aspartate = N-carbamoyl-L-aspartate + phosphate + H(+) [RHEA:20013]
  hydrogencarbonate + L-glutamine + 2 ATP + H2O = carbamoyl phosphate + L-glutamate + 2 ADP + phosphate + 2 H(+) [RHEA:18633]
  hydrogencarbonate + NH4(+) + 2 ATP = carbamoyl phosphate + 2 ADP + phosphate + 2 H(+) [RHEA:18029]
  L-glutamine + H2O = L-glutamate + NH4(+) [RHEA:15889]

Sub-pathway: orotate from (S)-dihydroorotate (quinone route)
Step 1 of 1: dihydroorotate dehydrogenase (quinone) (EC 1.3.5.2). Genes: GYMLUDRAFT_43813 (A0A0D0CWL8)
  (S)-dihydroorotate + a quinone = orotate + a quinol [RHEA:30187]

Not placed at a step:
Other members. Genes: GYMLUDRAFT_48550 (A0A0D0AVT0), GYMLUDRAFT_71360 (A0A0D0CLM2)
